Pyridoxine 5'-phosphate biosynthesis in Pavo cristatus

Class: Cofactor biosynthesis. Proteins placed by automatic annotation (unreviewed entries).

Sub-pathway: pyridoxine 5'-phosphate from D-erythrose 4-phosphate
Step 3 of 5: phosphoserine transaminase (EC 2.6.1.52). Genes: ENSPSTG00000008319.1 (A0A8C9F7P7)
  O-phospho-L-serine + 2-oxoglutarate = 3-phosphooxypyruvate + L-glutamate [RHEA:14329]
